CoA synthesis in Enorma massiliensis ERR1022365
Subsystem of AGORA2 Enorma massiliensis ERR1022365, a genome-scale metabolic model of Enorma massiliensis ERR1022365, version 2.01. It holds 8 reactions and 7 genes.

reaction | equation | compartment | EC | gene rule | PMID
ACPS1: acyl-carrier protein synthase | apoprotein + CoA → acyl carrier protein + H+ + adenosine 3,5-bismonophosphate(4-) | cytosol | 2.7.8.7 | ERR1022365.contigs.RAST.CDS.1022 | -
DPRr: 2 dehydropantoate 2 reductase | 2-Dehydropantoate + H+ + NADPH ⇌ NADP+ + (R)-Pantoate | cytosol | 1.1.1.169 | ERR1022365.contigs.RAST.CDS.1287 or ERR1022365.contigs.RAST.CDS.1103 | -
PNTK: Pantothenate Kinase | ATP + (R)-Pantothenate → D-4-Phosphopantothenate + ADP + H+ | cytosol | 2.7.1.33 | ERR1022365.contigs.RAST.CDS.1060 or ERR1022365.contigs.RAST.CDS.1585 | -
PPNCL3: Phosphopantothenate-Cysteine Ligase | D-4-Phosphopantothenate + ATP + L-cysteine → N-((R)-4-Phosphopantothenoyl)-L-cysteine + AMP + H+ + Diphosphate | cytosol | 6.3.2.-, 6.3.2.5 | ERR1022365.contigs.RAST.CDS.1944 | -
PPCDC: Phosphopantothenoylcysteine Decarboxylase | N-((R)-4-Phosphopantothenoyl)-L-cysteine + H+ → CO2 + Pantetheine 4-phosphate | cytosol | 4.1.1.36 | ERR1022365.contigs.RAST.CDS.1944 and ERR1022365.contigs.RAST.CDS.1944 | -
PTPAT: Phosphopantetheine Adenylyltransferase (Ec 2.7.7.3) | ATP + H+ + Pantetheine 4-phosphate → Dephospho-CoA + Diphosphate | cytosol | - | ERR1022365.contigs.RAST.CDS.480 | -
DPCOAK: Dephospho Coenzyme A Kinase | ATP + Dephospho-CoA → ADP + CoA + H+ | cytosol | 2.7.1.24 | - | -
r0671: (R)-4-Phosphopantothenate:L-Cysteine Ligase Ec:6.3.2.5 | D-4-Phosphopantothenate + CTP + L-cysteine → N-((R)-4-Phosphopantothenoyl)-L-cysteine + CMP + H+ + Diphosphate | cytosol | 6.3.2.5 | ERR1022365.contigs.RAST.CDS.1944 | -